Escherichia coli GF4-3
======================

Carbohydrate-active enzymes of this genome, by CAZy family (locus or protein name [GenBank protein]).
Taxonomy ID: 562
Lineage: cellular organisms; Bacteria; Pseudomonadati; Pseudomonadota; Gammaproteobacteria; Enterobacterales; Enterobacteriaceae; Escherichia
Glycoside Hydrolases (GH) in 46 proteins; GlycosylTransferases (GT) in 44 proteins; Carbohydrate Esterases (CE) in 6 proteins; Carbohydrate-Binding Modules (CBM) in 9 proteins

GH1
  HLY11_19440 (AscB) [QJU27271.1]
  HLY11_18505 (BglA) [QJU27096.1]
GH2
  HLY11_17535 (EbgA) [QJU26918.1]
  HLY11_02560 (UidA) [QJU24153.1]
GH3
  HLY11_04680 (NagZ) [QJU24545.1]
  HLY11_22140 (BglX) [QJU27771.1]
GH4
  HLY11_11950 (MelA) [QJU25887.1]
  HLY11_17260 [QJU26866.1]
  HLY11_01960 (CelF) [QJU24041.1]
  HLY11_14245 [QJU26299.1]
GH5
  HLY11_02970 [QJU24227.1]
GH8
  HLY11_15130 (BcsZ) [QJU26466.1]
GH13
  HLY11_03720 (YcjM) [QJU24370.1]
  HLY11_14875 (MalS) [QJU26417.1]
  HLY11_01015 (AmyA) [QJU23866.1]
  HLY11_19745 [QJU27326.1]
  HLY11_11290 (TreC) [QJU25763.1]
GH23
  HLY11_20090 (MltF) [QJU27381.1]
  HLY11_04340 (EmtA) [QJU24480.1]
  HLY11_18140 (MltC) [QJU27970.1]
  HLY11_10625 (SltY) [QJU25637.1]
GH23+CBM50+CBM50
  HLY11_09535 (MltD) [QJU25433.1]
GH24
  HLY11_06360 [QJU24852.1]
GH25
  HLY11_22305 [QJU27802.1]
GH31
  HLY11_13230 (YihQ) [QJU26119.1]
  HLY11_14440 (YicI) [QJU26333.1]
GH37
  HLY11_15215 (TreF) [QJU26482.1]
  HLY11_04320 (TreA) [QJU24477.1]
GH63
  HLY11_17515 (YgjK) [QJU26914.1]
GH65
  HLY11_03685 (YcjT) [QJU24363.1]
GH73
  HLY11_04815 (FlgJ) [QJU24572.1]
GH77
  HLY11_15780 (MalQ) [QJU26587.1]
GH102
  HLY11_19045 (MltA) [QJU27196.1]
GH103
  HLY11_19515 (MltB) [QJU27285.1]
GH104
  HLY11_00060 [QJU23697.1]
GH127
  HLY11_14800 [QJU26402.1]
GH186
  HLY11_04975 (MdoG) [QJU27877.1]
  HLY11_03415 (OpgD) [QJU24310.1]
GHnc
  HLY11_14880 [QJU26418.1]
  HLY11_18820 [QJU27154.1]
  HLY11_04730 (YceG) [QJU24555.1]
GT2
  HLY11_21525 (ArnC) [QJU27656.1]
  HLY11_15120 (BcsA) [QJU26464.1]
  HLY11_00445 [QJU23765.1]
  HLY11_00335 (WcaE) [QJU23746.1]
  HLY11_00420 [QJU23760.1]
  HLY11_04970 (MdoH) [QJU24602.1]
  HLY11_05390 (PgaC) [QJU24669.1]
  HLY11_00315 (WcaA) [QJU23742.1]
  HLY11_14640 (WaaH) [QJU26372.1]
GT4
  HLY11_14580 (WaaB) [QJU26360.1]
  HLY11_00410 [QJU23759.1]
  HLY11_00450 [QJU23766.1]
  HLY11_14565 [QJU26357.1]
  HLY11_00390 (WcaL) [QJU23756.1]
  HLY11_00360 (WcaI) [QJU23750.1]
GT5
  HLY11_15675 (GlgA) [QJU26569.1]
GT8
  HLY11_14590 (RfaJ) [QJU26362.1]
  HLY11_14575 [QJU26359.1]
  HLY11_14585 (WaaO) [QJU26361.1]
GT9
  HLY11_14620 (RfaF) [QJU26368.1]
  HLY11_14615 (RfaC) [QJU26367.1]
  HLY11_14605 [QJU26365.1]
  HLY11_14560 (RfaQ) [QJU26356.1]
GT19
  HLY11_09685 (LpxB) [QJU25457.1]
GT20
  HLY11_01175 (OtsA) [QJU23893.1]
GT26
  HLY11_13665 (RffM) [QJU26195.1]
GT28
  HLY11_10130 (MurG) [QJU25543.1]
GT30
  HLY11_14555 (WaaA) [QJU26355.1]
GT35
  HLY11_15680 (GlgP) [QJU26570.1]
  HLY11_15775 (MalP) [QJU26586.1]
GT51
  HLY11_09845 (MrcB) [QJU25488.1]
  HLY11_15890 (MrcA) [QJU26608.1]
  HLY11_16835 (MtgA) [QJU26786.1]
  HLY11_20295 (PbpC) [QJU27420.1]
GT56
  HLY11_13675 (RffT) [QJU26197.1]
GT73
  HLY11_14600 (WaaZ) [QJU26364.1]
GT83
  HLY11_21510 (ArnT) [QJU27653.1]
GT112
  HLY11_02955 [QJU24226.1]
GT119
  HLY11_10135 (FtsW) [QJU25544.1]
  HLY11_07575 (MrdB) [QJU25071.1]
GT120
  HLY11_13670 (WzyE) [QJU26196.1]
GT121
  HLY11_14610 [QJU26366.1]
GTnc
  HLY11_00325 (WcaC) [QJU23744.1]
  HLY11_07910 (NrfB) [QJU25137.1]
CE4+GH153
  HLY11_05385 (PgaB) [QJU24668.1]
CE8
  HLY11_06890 [QJU24953.1]
CE9
  HLY11_07380 (NagA) [QJU25040.1]
  HLY11_17195 (NagA) [QJU26855.1]
CE11
  HLY11_10100 (LpxC) [QJU25537.1]
CEnc
  HLY11_01965 (ChbG) [QJU24042.1]
CBM5+CBM5+CBM5+CBM5+CBM5+GH18
  HLY11_16180 (ChiA) [QJU26665.1]
CBM34+GH13
  HLY11_08630 (MalZ) [QJU25277.1]
CBM48+GH13
  HLY11_15660 (GlgB) [QJU26566.1]
  HLY11_15665 (GlgX) [QJU26567.1]
CBM50
  HLY11_19315 (NlpD) [QJU27246.1]
  HLY11_18690 [QJU27131.1]
  HLY11_01380 (MepM) [QJU23931.1]
  HLY11_19710 (KbP) [QJU27319.1]